Thiamine metabolism - Syntrophobotulus glycolicus
KEGG pathway sgy00730
Organism: Syntrophobotulus glycolicus (Prokaryotes > Bacteria > Clostridia > Syntrophobotulus)
Genes are placed on KEGG's reference pathway by orthology. The organism may not use every step.
Class: Metabolism > Metabolism of cofactors and vitamins

[Thiamine salvage pathway, HMP/HET => TMP (module M00899, complete in this genome)]
1) 5-(2-Hydroxyethyl)-4-methylthiazole => 4-Methyl-5-(2-phosphooxyethyl)thiazole. ATP + 5-(2-Hydroxyethyl)-4-methylthiazole <=> ADP + 4-Methyl-5-(2-phosphooxyethyl)thiazole (R04448, EC 2.7.1.50). Catalysed by hydroxyethylthiazole kinase: Sgly_1325, Sgly_2387.
2) New starting compound: 4-Amino-5-hydroxymethyl-2-methylpyrimidine => 4-Amino-2-methyl-5-(phosphooxymethyl)pyrimidine. ATP + 4-Amino-5-hydroxymethyl-2-methylpyrimidine <=> ADP + 4-Amino-2-methyl-5-(phosphooxymethyl)pyrimidine (R03471, EC 2.7.1.49). Catalysed by hydroxymethylpyrimidine/phosphomethylpyrimidine kinase: Sgly_2385.
3) 4-Amino-2-methyl-5-(phosphooxymethyl)pyrimidine => 4-Amino-5-hydroxymethyl-2-methylpyrimidine diphosphate. ATP + 4-Amino-2-methyl-5-(phosphooxymethyl)pyrimidine <=> ADP + 4-Amino-5-hydroxymethyl-2-methylpyrimidine diphosphate (R04509, EC 2.7.4.7). Catalysed by hydroxymethylpyrimidine/phosphomethylpyrimidine kinase: Sgly_2385.
4) 4-Amino-5-hydroxymethyl-2-methylpyrimidine diphosphate + 4-Methyl-5-(2-phosphooxyethyl)thiazole => Thiamin monophosphate. 4-Amino-5-hydroxymethyl-2-methylpyrimidine diphosphate + 4-Methyl-5-(2-phosphooxyethyl)thiazole <=> Diphosphate + Thiamin monophosphate (R03223, EC 2.5.1.3). Catalysed by thiamine-phosphate pyrophosphorylase: Sgly_1655, Sgly_2388.

[Thiamine biosynthesis, prokaryotes, AIR (+ DXP/tyrosine) => TMP/TPP (module M00127, partly present)]
1) Sulfur-carrier protein => Adenylyl-[sulfur-carrier protein]. Reaction R07459. No gene is listed for this step.
2) Adenylyl-[sulfur-carrier protein] => Thiocarboxy-[sulfur-carrier protein]. Reaction R07461. No gene is listed for this step.
3) New starting compound: L-Tyrosine => Iminoglycine. L-Tyrosine + S-Adenosyl-L-methionine + Reduced acceptor <=> Iminoglycine + 4-Cresol + 5'-Deoxyadenosine + L-Methionine + Acceptor (R10246, EC 4.1.99.19). Catalysed by 2-iminoacetate synthase: Sgly_1654, Sgly_2716.
4) 1-Deoxy-D-xylulose 5-phosphate + Iminoglycine + Thiocarboxy-[sulfur-carrier protein] => 2-[(2R,5Z)-2-Carboxy-4-methylthiazol-5(2H)-ylidene]ethyl phosphate. 1-Deoxy-D-xylulose 5-phosphate + Iminoglycine + Thiocarboxy-[sulfur-carrier protein] <=> 2-[(2R,5Z)-2-Carboxy-4-methylthiazol-5(2H)-ylidene]ethyl phosphate + Sulfur-carrier protein + 2 H2O (R10247, EC 2.8.1.10). Catalysed by thiazole synthase: Sgly_1653.
5) 2-[(2R,5Z)-2-Carboxy-4-methylthiazol-5(2H)-ylidene]ethyl phosphate => 2-(2-Carboxy-4-methylthiazol-5-yl)ethyl phosphate. Reaction R09977. No gene is listed for this step.
6) New starting compound: Aminoimidazole ribotide => 4-Amino-2-methyl-5-(phosphooxymethyl)pyrimidine. Aminoimidazole ribotide + S-Adenosyl-L-methionine <=> 4-Amino-2-methyl-5-(phosphooxymethyl)pyrimidine + 5'-Deoxyadenosine + L-Methionine + Formate + CO (R03472, EC 4.1.99.17). Catalysed by phosphomethylpyrimidine synthase: Sgly_1656.
7) 4-Amino-2-methyl-5-(phosphooxymethyl)pyrimidine => 4-Amino-5-hydroxymethyl-2-methylpyrimidine diphosphate. Reaction R04509 (Sgly_2385), as in step 3 of module M00899.
8) 4-Amino-5-hydroxymethyl-2-methylpyrimidine diphosphate + 2-(2-Carboxy-4-methylthiazol-5-yl)ethyl phosphate => Thiamin monophosphate. 4-Amino-5-hydroxymethyl-2-methylpyrimidine diphosphate + 2-(2-Carboxy-4-methylthiazol-5-yl)ethyl phosphate <=> Thiamin monophosphate + Diphosphate + CO2 (R10712, EC 2.5.1.3). Catalysed by thiamine-phosphate pyrophosphorylase: Sgly_1655, Sgly_2388.
9) Thiamin monophosphate => Thiamin diphosphate. Reaction R00617. No gene is listed for this step.

[Further reactions]
Thiamin monophosphate => Thiamine. Thiamin monophosphate + H2O <=> Thiamine + Orthophosphate (R02135, EC 3.1.3.1, 3.1.3.100). Catalysed by alkaline phosphatase: Sgly_0279; ribosome biogenesis GTPase / thiamine phosphate phosphatase: Sgly_2333, Sgly_3242.
Thiamine => Thiamin diphosphate. ATP + Thiamine <=> AMP + Thiamin diphosphate (R00619, EC 2.7.6.2). Catalysed by thiamine pyrophosphokinase: Sgly_2331.
Thiamin diphosphate => Thiamin monophosphate. Thiamin diphosphate + H2O <=> Thiamin monophosphate + Orthophosphate (R00615, EC 3.6.1.-). Catalysed by ribosome biogenesis GTPase / thiamine phosphate phosphatase: Sgly_2333, Sgly_3242.
Thiamin diphosphate => Thiamin triphosphate. Thiamin diphosphate + ADP <=> Thiamin triphosphate + AMP (R11319, EC 2.7.4.3). Catalysed by adenylate kinase: Sgly_0412.
D-Glyceraldehyde 3-phosphate + Pyruvate => 1-Deoxy-D-xylulose 5-phosphate. Pyruvate + D-Glyceraldehyde 3-phosphate <=> 1-Deoxy-D-xylulose 5-phosphate + CO2 (R05636, EC 2.2.1.7). Catalysed by 1-deoxy-D-xylulose-5-phosphate synthase: Sgly_1886.
[Enzyme]-cysteine + L-Cysteine => [Enzyme]-S-sulfanylcysteine. [Enzyme]-cysteine + L-Cysteine <=> [Enzyme]-S-sulfanylcysteine + L-Alanine (R07460, EC 2.8.1.7). Catalysed by cysteine desulfurase: Sgly_1952.

[Modules complete in this genome]
Thiamine salvage pathway, HMP/HET => TMP (M00899)
